MapMan bin: Secondary metabolism > phenolics > flavonoid biosynthesis > isoflavonoids > isoflavone synthase
Species: Triticum dicoccoides
Database: MapMan bin assignment (PLAZA 5.0)
Identifier: 9.2.2.9.1
Parent bin: Secondary metabolism > phenolics > flavonoid biosynthesis > isoflavonoids

Genes assigned to this bin (3):
- LOC119332204 (cytochrome P450 93A3-like)
- LOC119333672 (cytochrome P450 93A3-like)
- LOC119335327 (cytochrome P450 93A3-like)
